# Chromatin organisation > nucleosome remodeling > SWI/SNF chromatin remodeling complexes > plant-specific components > component LUH

Organism: Zea mays
Source: MapMan bin assignment (MapMan store resource 537)

Genes assigned to this bin (6):
- LOC100217300 (Transcriptional corepressor LEUNIG)
- LOC100285175 (uncharacterized LOC100285175)
- LOC100285229 (uncharacterized LOC100285229)
- LOC100383414 (leunig-related1)
- LOC100501624 (Transcriptional corepressor LEUNIG)
- LOC103634873 (transcriptional corepressor LEUNIG)

Identifier: 12.4.1.3.4
Parent bin: Chromatin organisation > nucleosome remodeling > SWI/SNF chromatin remodeling complexes > plant-specific components
